Organism: Metschnikowia pulcherrima. Proteins placed by automatic annotation (unreviewed entries).

Other members. Genes: HF325_006488 (A0A8H7GMB1), HF325_001681 (A0A8H7GVJ3)

Pathway: protein sumoylation (protein modification) in Metschnikowia pulcherrima.
